Pathway: Biosynthesis of vancomycin group antibiotics - Peterkaempfera bronchialis
KEGG pathway stri01055
Organism: Peterkaempfera bronchialis (Prokaryotes > Bacteria > Actinomycetota > Peterkaempfera)
The steps and any description are KEGG's general ones. This genome's genes are matched to them by orthology.
Class: Metabolism > Metabolism of terpenoids and polyketides

Reactions:
dTDP-glucose => dTDP-4-oxo-6-deoxy-D-glucose. dTDP-glucose <=> dTDP-4-oxo-6-deoxy-D-glucose + H2O (R06513, EC 4.2.1.46). Catalysed by dTDP-glucose 4,6-dehydratase: rfbB (C7M71_025885), C7M71_027440.
dTDP-4-oxo-6-deoxy-D-glucose => dTDP-3,4-dioxo-2,6-dideoxy-D-glucose. dTDP-4-oxo-6-deoxy-D-glucose <=> dTDP-3,4-dioxo-2,6-dideoxy-D-glucose + H2O (R05518, EC 4.2.1.159). Catalysed by dTDP-4-dehydro-6-deoxy-alpha-D-glucopyranose 2,3-dehydratase: C7M71_025875, C7M71_025695.
